Regulon: ARF8 targets
Species: Arabidopsis thaliana
Database: PlantRegMap
Transcription factor gene: AT5G37020
Family: ARF
Product: auxin response factor 8
Method: promoter motif matches that lie in conserved elements or pass the FunTFBS conservation filter

Targets with a functional binding site (FunTFBS) (21):
AT1G10090, AT1G19110, AT1G24130, AT1G47310, AT2G31010, AT2G40280, AT3G09280, AT3G25716, AT4G13990, AT4G30825, AT5G02021, AT5G16120, AT5G58660, ATAUX2-11, CYCD3;1, FIP2, IAA1, IAA5, SGR9, STOMAGEN, TOM2A

Targets with a motif in a conserved element (146):
AT3G06770, PLC1, AT3G07522, AT1G11550, p24beta2, AT3G53820, AT5G11880, ABCB9, BZO2H3, AT1G03106, AT5G15740, IAA16, AT2G45720, AT5G54850, SETH6, SOB3, CNGC16, AT4G31020, HP6, psbJ, AT2G47850, TBL19, AT4G10030, CUC1, MIR156h,
AT5G14050, FLA13, AT3G61260, AT5G49920, AT5G40830, JAZ3, AT1G78780, AT3G20850, AT1G71760, AT4G34660, AT1G70000, sks15, AT5G08300, GCL1, SHS1, PME1, AT5G07960, AT3G01810, PnsB1, NUDX19, AT5G01881, AT5G43020, PRA1.B6, PAP2, AT1G16916,
AT4G17410, AT4G18300, AT2G45820, PPAN, AT5G49215, ROXY2, ROXY1, PFI, psbL, AT3G07940, AT3G07460, EXPB3, TAS3b, DGAT2, AT5G54855, AT2G26692, Cpn60alpha2, AT4G35690, MUB4, AT4G14360, AT1G47813, Tic20-II, AT1G27200, AT5G39730, AT2G33170,
MIR156e, AT1G60740, AT1G05380, ERD4, AT2G44760, AT4G36090, AT5G38730, AT1G29660, CAT5, AT1G26290, AT5G38720, AT5G38895, ST2A, DGK1, AT1G28281, AT1G03730, RD2, AT5G09975, AT2G36810, AT2G21300, AT2G07675, UBP1A, ASG5, AT5G16720, MIR172b,
QUA3, AT4G28400, AT1G11560, AT3G61540, MCA1, AT3G61920, ZAP1, AT1G67900, AT5G35195, AT3G15940, AT4G18530, NRP1, RTFL19, AT1G73740, AT1G15970, AT1G26100, MIR398a, AT2G46930, AT4G33060, GUS2, AT1G01240, HUA2, AT2G34380, IPK2BETA, GATL2,
CAT3, AIG2L, AT3G14970, ccb206, AT3G03890, AT2G05580, AT2G44340, AT1G29670, psbF, NAC058, AT1G53039, SOS4, SCL28, AT2G47844, PHT3;1, CES, RAD4, VND1, AT2G44060, PUB19, PAP23
